Organism: Corynebacterium falsenii. Proteins placed by automatic annotation (unreviewed entries).

Sub-pathway: N(2)-acetyl-L-ornithine from L-glutamate
Step 1 of 4: amino-acid N-acetyltransferase (EC 2.3.1.1); glutamate N-acetyltransferase (EC 2.3.1.35). Genes: argJ (D3M95_05670, A0A418Q850)
  L-glutamate + acetyl-CoA = N-acetyl-L-glutamate + CoA + H(+) [RHEA:24292]
  N(2)-acetyl-L-ornithine + L-glutamate = N-acetyl-L-glutamate + L-ornithine [RHEA:15349]
Step 2 of 4: acetylglutamate kinase (EC 2.7.2.8). Genes: argB (D3M95_05675, A0A418Q7R6)
  N-acetyl-L-glutamate + ATP = N-acetyl-L-glutamyl 5-phosphate + ADP [RHEA:14629]
Step 3 of 4: N-acetyl-gamma-glutamyl-phosphate reductase (EC 1.2.1.38). Genes: argC (D3M95_05665, A0A418Q7Z3)
  N-acetyl-L-glutamate 5-semialdehyde + phosphate + NADP(+) = N-acetyl-L-glutamyl 5-phosphate + NADPH + H(+) [RHEA:21588]
Step 4 of 4: acetylornithine transaminase (EC 2.6.1.11). Genes: argD (D3M95_05680, A0A418Q853)
  N(2)-acetyl-L-ornithine + 2-oxoglutarate = N-acetyl-L-glutamate 5-semialdehyde + L-glutamate [RHEA:18049]

Sub-pathway: carbamoyl phosphate from bicarbonate
Step 1 of 1: carbamoyl-phosphate synthase (glutamine-hydrolyzing) (EC 6.3.5.5). Genes: carA (D3M95_04075, A0A418Q8L5)
  hydrogencarbonate + L-glutamine + 2 ATP + H2O = carbamoyl phosphate + L-glutamate + 2 ADP + phosphate + 2 H(+) [RHEA:18633]
  L-glutamine + H2O = L-glutamate + NH4(+) [RHEA:15889]
Step 1 of 1: carbamoyl-phosphate synthase (glutamine-hydrolyzing) (EC 6.3.5.5); carbamoyl-phosphate synthase (ammonia) (EC 6.3.4.16). Genes: carB (D3M95_04070, A0A418Q8A4)
  hydrogencarbonate + L-glutamine + 2 ATP + H2O = carbamoyl phosphate + L-glutamate + 2 ADP + phosphate + 2 H(+) [RHEA:18633]
  hydrogencarbonate + NH4(+) + 2 ATP = carbamoyl phosphate + 2 ADP + phosphate + 2 H(+) [RHEA:18029]

Sub-pathway: L-arginine from L-ornithine and carbamoyl phosphate
Step 2 of 3: argininosuccinate synthase (EC 6.3.4.5). Genes: argG (D3M95_05695, A0A418Q7U4)
  L-citrulline + L-aspartate + ATP = 2-(N(omega)-L-arginino)succinate + AMP + diphosphate + H(+) [RHEA:10932]
Step 3 of 3: argininosuccinate lyase (EC 4.3.2.1). Genes: argH (D3M95_05700, A0A418Q7W9)
  2-(N(omega)-L-arginino)succinate = fumarate + L-arginine [RHEA:24020]

Not placed at a step:
Other members. Genes: argR (D3M95_05690, A0A418Q7S4)

Pathway: L-arginine biosynthesis (amino-acid biosynthesis) in Corynebacterium falsenii.
